# signalling > receptor kinases > leucine rich repeat IV;signalling > receptor kinases > leucine rich repeat XIII;signalling

Organism: Chlamydomonas reinhardtii
Source: MapMan bin assignment (MapMan 3, JGI v5.5)

signalling > receptor kinases > leucine rich repeat IV;signalling > receptor kinases > leucine rich repeat XIII;signalling > receptor kinases (1):
- CHLRE_07g318551v5 (uncharacterized protein)

Parent bin: signalling > receptor kinases > leucine rich repeat IV;signalling > receptor kinases
Child terms with annotated genes: signalling > receptor kinases > leucine rich repeat IV;signalling > receptor kinases > leucine rich repeat XIII;signalling > receptor kinases (1)
